Pathway: DNA replication - Variovorax boronicumulans
KEGG pathway vbo03030
Organism: Variovorax boronicumulans (Prokaryotes > Bacteria > Betaproteobacteria > Variovorax)
The steps and any description are KEGG's general ones. This genome's genes are matched to them by orthology.
Class: Genetic Information Processing > Replication and repair

Genes:
  CKY39_20355: DNA polymerase III subunit epsilon [K02342; EC 2.7.7.7]
  dnaX (CKY39_19345): DNA polymerase III, subunit gamma and tau [K02343; EC 2.7.7.7]
  CKY39_17070: DNA polymerase III subunit delta' [K02341; EC 2.7.7.7]
  CKY39_02420: DNA polymerase III subunit delta [K02340; EC 2.7.7.7]
  CKY39_18170: DNA polymerase III subunit chi [K02339; EC 2.7.7.7]
  CKY39_00010: DNA polymerase III subunit beta [K02338; EC 2.7.7.7]
  CKY39_12650: replicative DNA helicase [K02314; EC 5.6.2.3]
  CKY39_11990: DNA primase [K02316; EC 2.7.7.101]
  CKY39_02155: single-stranded DNA-binding protein [K03111]
  CKY39_09485: ribonuclease H [K03469; EC 3.1.26.4]
  CKY39_19290: ribonuclease HI [K03469; EC 3.1.26.4]
  CKY39_16430: ribonuclease HII [K03470; EC 3.1.26.4]
  CKY39_09560: DNA polymerase I [K02335; EC 2.7.7.7]
  ligA (CKY39_17645): DNA ligase (NAD(+)) LigA [K01972; EC 6.5.1.2]
